Pathway: C5-Branched dibasic acid metabolism - Dermacoccus nishinomiyaensis
KEGG pathway dni00660
Organism: Dermacoccus nishinomiyaensis (Prokaryotes > Bacteria > Actinomycetota > Dermacoccus)
Genes are placed on KEGG's reference pathway by orthology. The organism may not use every step.
Class: Metabolism > Carbohydrate metabolism

Isoleucine biosynthesis, pyruvate => 2-oxobutanoate (module M00535, partly present):
(1) Pyruvate => (R)-2-Methylmalate. Reaction R07399. No gene is listed for this step.
(2) (R)-2-Methylmalate <=> 2-Methylmaleate. (R)-2-Methylmalate <=> 2-Methylmaleate + H2O (R03896, EC 4.2.1.35). Catalysed by 3-isopropylmalate/(R)-2-methylmalate dehydratase large subunit: HX89_09880; 3-isopropylmalate/(R)-2-methylmalate dehydratase small subunit: HX89_09875.
(3) 2-Methylmaleate <=> D-erythro-3-Methylmalate. 2-Methylmaleate + H2O <=> D-erythro-3-Methylmalate (R03898, EC 4.2.1.35). Catalysed by 3-isopropylmalate/(R)-2-methylmalate dehydratase large subunit: HX89_09880; 3-isopropylmalate/(R)-2-methylmalate dehydratase small subunit: HX89_09875.
(4) D-erythro-3-Methylmalate <=> 2-Oxobutanoate. 2-Oxobutanoate + CO2 + NADH + H+ <=> D-erythro-3-Methylmalate + NAD+ (R00994, EC 1.1.1.85). Catalysed by 3-isopropylmalate dehydrogenase: HX89_05135.

Further reactions:
  Pyruvate => (S)-2-Acetolactate. (S)-2-Acetolactate + CO2 <=> 2 Pyruvate (R00226, EC 2.2.1.6). Catalysed by acetolactate synthase I/II/III large subunit: HX89_12960; acetolactate synthase I/III small subunit: HX89_05115.
  Itaconate <=> Itaconyl-CoA. ATP + Itaconate + CoA <=> ADP + Orthophosphate + Itaconyl-CoA (R02404, EC 6.2.1.5). Catalysed by succinyl-CoA synthetase alpha subunit: HX89_10840; succinyl-CoA synthetase beta subunit: HX89_10845.

Compounds on the reference map, across all species:
Pyruvate; Acetyl-CoA; L-Glutamate; 2-Oxoglutarate; Acetate; Glyoxylate; Propanoyl-CoA; 2-Oxobutanoate; cis-Aconitate; Itaconate; Itaconyl-CoA; 4-Methylene-L-glutamate; (R)-Acetoin; (3S)-Citramalyl-CoA; 4-Methylene-L-glutamine; Mesaconate; 2-Methylmaleate; trans-Aconitate; (R)-2-Methylmalate; (S)-2-Methylmalate; 2-Hydroxyglutarate; Propanoyl phosphate; L-threo-3-Methylaspartate; (S)-2-Acetolactate; L-erythro-3-Methylmalyl-CoA; 2-Methylfumaryl-CoA; L-threo-3-Methylmalate; Methyloxaloacetate; D-threo-3-Methylmalate; D-erythro-3-Methylmalate; Parapyruvate; 4-Hydroxy-4-methylglutamate; 4-Methylene-2-oxoglutarate; 4-Methyl-L-glutamate; 2-Hydroxyparaconate

Related pathways:
  Glycolysis / Gluconeogenesis; Citrate cycle (TCA cycle); Alanine, aspartate and glutamate metabolism; Valine, leucine and isoleucine biosynthesis; Pyruvate metabolism; Propanoate metabolism; Nicotinate and nicotinamide metabolism
